Pathway: Butanoate metabolism - Micromonospora sagamiensis
KEGG pathway msag00650
Organism: Micromonospora sagamiensis (Prokaryotes > Bacteria > Actinomycetota > Micromonospora)
Derived from the reference map by orthology, which does not show that the pathway is active here.
Class: Metabolism > Carbohydrate metabolism

Ketone body biosynthesis, acetyl-CoA => acetoacetate/3-hydroxybutyrate/acetone (module M00088, partly present)
1. Acetyl-CoA <=> Acetoacetyl-CoA. 2 Acetyl-CoA <=> CoA + Acetoacetyl-CoA (R00238, EC 2.3.1.9). Catalysed by acetyl-CoA C-acetyltransferase: GCM10017556_13530, atoB (GCM10017556_27720), GCM10017556_34680.
2. Acetoacetyl-CoA + Acetyl-CoA => (S)-3-Hydroxy-3-methylglutaryl-CoA. (S)-3-Hydroxy-3-methylglutaryl-CoA + CoA <=> Acetyl-CoA + H2O + Acetoacetyl-CoA (R01978, EC 2.3.3.10). Catalysed by hydroxymethylglutaryl-CoA synthase: GCM10017556_57000.
3. (S)-3-Hydroxy-3-methylglutaryl-CoA => Acetoacetate + Acetyl-CoA. (S)-3-Hydroxy-3-methylglutaryl-CoA <=> Acetyl-CoA + Acetoacetate (R01360, EC 4.1.3.4). Catalysed by hydroxymethylglutaryl-CoA lyase: GCM10017556_26480.
4. Acetoacetate <=> (R)-3-Hydroxybutanoate. (R)-3-Hydroxybutanoate + NAD+ <=> Acetoacetate + NADH + H+ (R01361, EC 1.1.1.30). Catalysed by 3-hydroxybutyrate dehydrogenase: bdh (GCM10017556_46260).
5. From the product of step 3: Acetoacetate => Acetone. Reaction R01366. No gene is listed for this step.

Further reactions
  Succinate semialdehyde => Succinate. Succinate semialdehyde + NAD+ + H2O <=> Succinate + NADH + H+ (R00713, EC 1.2.1.16). Catalysed by succinate-semialdehyde dehydrogenase / glutarate-semialdehyde dehydrogenase: gabD3 (GCM10017556_01610), GCM10017556_01700, GCM10017556_13620, GCM10017556_44680.
  Succinate semialdehyde => Succinate. Succinate semialdehyde + NADP+ + H2O <=> Succinate + NADPH + H+ (R00714, EC 1.2.1.16, 1.2.1.79). Catalysed by succinate-semialdehyde dehydrogenase / glutarate-semialdehyde dehydrogenase: gabD3, GCM10017556_01700, GCM10017556_13620, GCM10017556_44680.
  Acetoacetate => Acetoacetyl-CoA. ATP + Acetoacetate + CoA <=> AMP + Diphosphate + Acetoacetyl-CoA (R01357, EC 6.2.1.16). Catalysed by acetoacetyl-CoA synthetase: GCM10017556_35080.
  Succinate <=> Fumarate. Quinone + Succinate <=> Hydroquinone + Fumarate (R02164, EC 1.3.5.1). Catalysed by succinate dehydrogenase flavoprotein subunit: sdhA (GCM10017556_15860), sdhA (GCM10017556_44300); succinate dehydrogenase iron-sulfur subunit: GCM10017556_15870, sdhB (GCM10017556_44290); succinate dehydrogenase cytochrome b subunit: sdhC (GCM10017556_44310).
  Pyruvate => Acetyl-CoA. Acetyl-CoA + Formate <=> CoA + Pyruvate (R00212, EC 2.3.1.54). Catalysed by formate C-acetyltransferase: GCM10017556_28630.
  Pyruvate => (S)-2-Acetolactate. (S)-2-Acetolactate + CO2 <=> 2 Pyruvate (R00226, EC 2.2.1.6). Catalysed by acetolactate synthase I/II/III large subunit: ilvB (GCM10017556_38820), GCM10017556_46520; acetolactate synthase I/III small subunit: ilvH (GCM10017556_38830).
  (R)-Acetoin <=> (R,R)-Butane-2,3-diol. (R,R)-Butane-2,3-diol + NAD+ <=> (R)-Acetoin + NADH + H+ (R02946, EC 1.1.1.4). Catalysed by (R,R)-butanediol dehydrogenase / meso-butanediol dehydrogenase / diacetyl reductase: GCM10017556_22790; meso-butanediol dehydrogenase / (S,S)-butanediol dehydrogenase / diacetyl reductase: GCM10017556_09350.
  Diacetyl => (R)-Acetoin. (R)-Acetoin + NAD+ <=> Diacetyl + NADH + H+ (R02855, EC 1.1.1.303). Catalysed by (R,R)-butanediol dehydrogenase / meso-butanediol dehydrogenase / diacetyl reductase: GCM10017556_22790; meso-butanediol dehydrogenase / (S,S)-butanediol dehydrogenase / diacetyl reductase: GCM10017556_09350.
  Diacetyl => (S)-Acetoin. Diacetyl + NADH + H+ <=> (S)-Acetoin + NAD+ (R09078, EC 1.1.1.304). Catalysed by meso-butanediol dehydrogenase / (S,S)-butanediol dehydrogenase / diacetyl reductase: GCM10017556_09350.
  (S)-Acetoin <=> (S,S)-Butane-2,3-diol. (S,S)-Butane-2,3-diol + NAD+ <=> (S)-Acetoin + NADH + H+ (R03707, EC 1.1.1.76). Catalysed by meso-butanediol dehydrogenase / (S,S)-butanediol dehydrogenase / diacetyl reductase: GCM10017556_09350.
  Pyruvate => Acetyl-CoA. 2 Reduced ferredoxin + Acetyl-CoA + CO2 + 2 H+ <=> 2 Oxidized ferredoxin + Pyruvate + CoA (R01196, EC 1.2.7.11). Catalysed by 2-oxoglutarate/2-oxoacid ferredoxin oxidoreductase subunit alpha: GCM10017556_31910; 2-oxoglutarate/2-oxoacid ferredoxin oxidoreductase subunit beta: GCM10017556_31900.
  Crotonoyl-CoA <=> (S)-3-Hydroxybutanoyl-CoA. (S)-3-Hydroxybutanoyl-CoA <=> Crotonoyl-CoA + H2O (R03026, EC 4.2.1.150, 4.2.1.17). Catalysed by enoyl-CoA hydratase: paaG (GCM10017556_38300); short-chain-enoyl-CoA hydratase: GCM10017556_28090.
  (S)-3-Hydroxybutanoyl-CoA <=> Acetoacetyl-CoA. (S)-3-Hydroxybutanoyl-CoA + NADP+ <=> Acetoacetyl-CoA + NADPH + H+ (R01976, EC 1.1.1.157). Catalysed by 3-hydroxybutyryl-CoA dehydrogenase: paaH (GCM10017556_13600), GCM10017556_13710, GCM10017556_28080, paaH (GCM10017556_52360).
  Maleic acid <=> Fumarate (R01087, EC 5.2.1.1). Catalysed by maleate isomerase: GCM10017556_45340.
  meso-2,3-Butanediol <=> (S)-Acetoin. meso-2,3-Butanediol + NAD+ <=> (S)-Acetoin + NADH + H+ (R10504, EC 1.1.1.-). Catalysed by (R,R)-butanediol dehydrogenase / meso-butanediol dehydrogenase / diacetyl reductase: GCM10017556_22790.
  meso-2,3-Butanediol <=> (R)-Acetoin. meso-2,3-Butanediol + NAD+ <=> (R)-Acetoin + NADH + H+ (R10505, EC 1.1.1.-). Catalysed by meso-butanediol dehydrogenase / (S,S)-butanediol dehydrogenase / diacetyl reductase: GCM10017556_09350.
